TGA3 targets
Arabidopsis thaliana, PlantRegMap

Transcription factor gene: AT1G22070

Targets from ChIP-seq or literature (1):
PR1
